Organism: Chamaesiphon polymorphus CCALA 037. Proteins placed by automatic annotation (unreviewed entries).

Sub-pathway: AMP from ADP
Step 1 of 1: adenylate kinase (EC 2.7.4.3). Genes: adk (C7B77_03880, A0A2T1GLG4)
  AMP + ATP = 2 ADP [RHEA:12973]

Sub-pathway: AMP from adenine
Step 1 of 1: adenine phosphoribosyltransferase (EC 2.4.2.7). Genes: apt (C7B77_24055, A0A2T1FSQ9)
  AMP + diphosphate = 5-phospho-alpha-D-ribose 1-diphosphate + adenine [RHEA:16609]

Pathway: AMP biosynthesis via salvage pathway (purine metabolism) in Chamaesiphon polymorphus CCALA 037.
